# Paludibaculum fermentans P105

Carbohydrate-active enzymes of this genome, by CAZy family (locus or protein name [GenBank protein]).
Taxonomy ID: 1473598
Lineage: cellular organisms; Bacteria; Pseudomonadati; Acidobacteriota; Terriglobia; Bryobacterales; Bryobacteraceae; Paludibaculum
Glycoside Hydrolases (GH) in 187 proteins; GlycosylTransferases (GT) in 126 proteins; Polysaccharide Lyases (PL) in 8 proteins; Carbohydrate Esterases (CE) in 16 proteins; Carbohydrate-Binding Modules (CBM) in 21 proteins

GH2 (13): IRI77_25735 [QOY86192.1]; IRI77_01370 [QOY88639.1]; IRI77_02205 [QOY88795.1]; IRI77_30935 [QOY87146.1]; IRI77_29375 [QOY86859.1]; IRI77_05485 (fragment) [QOY89409.1]; IRI77_03170 [QOY91898.1]; IRI77_12705 [QOY90765.1]; IRI77_05030 [QOY89323.1]; IRI77_10040 (fragment) [QOY90271.1]; IRI77_12435 [QOY90713.1]; IRI77_05355 [QOY89383.1]; IRI77_05460 [QOY89404.1]
GH3 (5): IRI77_26590 [QOY86355.1]; IRI77_22665 [QOY85619.1]; IRI77_18745 [QOY84902.1]; IRI77_15180 (BglX) [QOY91235.1]; IRI77_03695 [QOY89073.1]
GH4 (1): IRI77_35480 (MelA) [QOY87981.1]
GH5 (2): IRI77_34265 [QOY87754.1]; IRI77_13860 [QOY90984.1]
GH8 (1): IRI77_02195 [QOY88793.1]
GH13 (2): IRI77_34010 [QOY87707.1]; IRI77_20670 (TreY) [QOY85252.1]
GH15 (1): IRI77_20680 [QOY92082.1]
GH16 (1): IRI77_06335 [QOY89568.1]
GH18+CE4+GT2 (1): IRI77_29330 [QOY86851.1]
GH20 (3): IRI77_22545 [QOY85595.1]; N‐acetyl-lactosaminidase (PafeGH20; IRI77_04675) [QOY89255.1]; IRI77_22745 [QOY92107.1]
GH23 (3): IRI77_02105 [QOY88779.1]; IRI77_30960 [QOY92204.1]; IRI77_13225 [QOY91999.1]
GH23+CBM50 (1): IRI77_10790 [QOY90414.1]
GH26 (1): IRI77_31875 (fragment) [QOY87313.1]
GH27 (3): IRI77_32850 [QOY87492.1]; IRI77_11485 [QOY90539.1]; IRI77_05970 [QOY89496.1]
GH28 (4): IRI77_27275 [QOY86475.1]; IRI77_23940 [QOY85854.1]; IRI77_04330 [QOY89194.1]; IRI77_04990 [QOY89316.1]
GH29 (15): IRI77_01210 [QOY88609.1]; IRI77_27240 [QOY86471.1]; IRI77_27235 [QOY86470.1]; IRI77_28475 [QOY86692.1]; IRI77_30595 [QOY87082.1]; IRI77_27400 [QOY86499.1]; IRI77_19190 [QOY84983.1]; IRI77_19090 [QOY84964.1]; IRI77_06885 (fragment) [QOY91937.1]; IRI77_09490 [QOY90165.1]; IRI77_14580 [QOY91119.1]; IRI77_09625 [QOY90192.1]; IRI77_14870 [QOY92013.1]; IRI77_12880 [QOY90799.1]; IRI77_12875 [QOY90798.1]
GH30 (3): IRI77_27850 [QOY86583.1]; IRI77_30425 [QOY87049.1]; IRI77_02960 [QOY88938.1]
GH32 (1): IRI77_17940 [QOY91747.1]
GH33 (6): IRI77_27125 [QOY86448.1]; IRI77_25635 [QOY86173.1]; IRI77_25725 [QOY86190.1]; IRI77_19020 [QOY84950.1]; IRI77_05385 [QOY89389.1]; IRI77_13845 [QOY90981.1]
GH35 (5): IRI77_28920 [QOY86774.1]; IRI77_35695 [QOY88023.1]; IRI77_33760 [QOY87664.1]; IRI77_02940 [QOY88934.1]; IRI77_03260 [QOY88991.1]
GH36 (3): IRI77_04670 [QOY89254.1]; IRI77_09910 [QOY90245.1]; IRI77_09880 [QOY91961.1]
GH39 (1): IRI77_32380 [QOY87408.1]
GH42 (3): IRI77_01195 [QOY88606.1]; IRI77_20575 [QOY85233.1]; IRI77_00420 [QOY91872.1]
GH43 (3): IRI77_32930 [QOY87508.1]; IRI77_02950 [QOY88936.1]; IRI77_18220 [QOY91800.1]
GH43+CBM32 (2): IRI77_27250 [QOY86472.1]; IRI77_07865 [QOY89859.1]
GH43+CBM91 (1): IRI77_02185 [QOY88791.1]
GH50 (1): IRI77_16335 [QOY91453.1]
GH51 (5): IRI77_21895 [QOY85475.1]; IRI77_29105 [QOY86810.1]; IRI77_36125 [QOY88107.1]; IRI77_13555 [QOY90926.1]; IRI77_09710 [QOY90208.1]
GH53 (1): IRI77_34110 [QOY87726.1]
GH54 (2): IRI77_09770 [QOY90219.1]; IRI77_09775 [QOY90220.1]
GH55 (2): IRI77_05400 [QOY89392.1]; IRI77_21635 [QOY92098.1]
GH57 (1): IRI77_24910 [QOY86035.1]
GH67 (1): IRI77_08010 [QOY89887.1]
GH77 (1): IRI77_31000 (MalQ) [QOY87158.1]
GH78 (4): IRI77_27625 [QOY86540.1]; IRI77_01170 [QOY91880.1]; IRI77_13080 [QOY90836.1]; IRI77_35660 [QOY92265.1]
GH79 (1): IRI77_15190 [QOY92015.1]
GH88 (2): IRI77_20845 [QOY85283.1]; IRI77_21390 [QOY85377.1]
GH92 (4): IRI77_33755 [QOY87663.1]; IRI77_33855 [QOY87680.1]; IRI77_35655 [QOY88016.1]; IRI77_13410 [QOY92001.1]
GH95 (7): IRI77_29390 [QOY86862.1]; IRI77_35475 [QOY87980.1]; IRI77_37250 [QOY88320.1]; IRI77_36070 [QOY88096.1]; IRI77_28570 [QOY86710.1]; IRI77_18160 [QOY91790.1]; IRI77_05640 [QOY89437.1]
GH97 (2): IRI77_17620 [QOY91691.1]; IRI77_22380 [QOY92105.1]
GH106 (4): IRI77_32925 [QOY87507.1]; IRI77_19100 [QOY84966.1]; IRI77_19240 [QOY84991.1]; IRI77_13150 [QOY90849.1]
GH109 (1): IRI77_22500 [QOY85587.1]
GH110 (1): IRI77_06215 [QOY89544.1]
GH116 (2): IRI77_31180 [QOY87189.1]; IRI77_04465 [QOY89218.1]
GH120 (1): IRI77_37340 [QOY88336.1]
GH123 (1): IRI77_09670 [QOY90201.1]
GH125 (1): IRI77_00025 [QOY88391.1]
GH127 (3): IRI77_26790 [QOY86391.1]; IRI77_29380 [QOY86860.1]; IRI77_15145 [QOY91228.1]
GH130 (4): IRI77_27015 [QOY86428.1]; IRI77_29695 [QOY86916.1]; IRI77_27000 [QOY86425.1]; IRI77_12455 [QOY90717.1]
GH136 (1): IRI77_13520 [QOY90919.1]
GH137 (1): IRI77_01190 [QOY88605.1]
GH140 (4): IRI77_32310 [QOY87395.1]; IRI77_35640 [QOY88013.1]; IRI77_15515 [QOY91297.1]; IRI77_08600 [QOY91951.1]
GH141 (1): IRI77_26050 (fragment) [QOY86253.1]
GH142 (1): IRI77_20345 [QOY92081.1]
GH146 (1): IRI77_10290 [QOY90319.1]
GH151 (2): IRI77_30385 [QOY87042.1]; IRI77_05960 [QOY89494.1]
GH154 (2): IRI77_22505 [QOY85588.1]; IRI77_11210 [QOY90489.1]
GH156 (1): IRI77_35630 [QOY88011.1]
GH159 (1): IRI77_33960 [QOY92245.1]
GH163 (1): IRI77_12290 [QOY90686.1]
GH165 (1): IRI77_37610 (fragment) [QOY92286.1]
GH171 (1): IRI77_04125 [QOY89154.1]
GH172 (4): IRI77_29325 [QOY86850.1]; IRI77_03600 [QOY89054.1]; IRI77_20605 [QOY85239.1]; IRI77_34035 [QOY87712.1]
GH177 (6): IRI77_31980 [QOY87333.1]; IRI77_25485 [QOY86144.1]; IRI77_10035 [QOY90270.1]; IRI77_17140 [QOY91602.1]; IRI77_16925 [QOY91562.1]; IRI77_14435 [QOY91091.1]
GHnc (13): IRI77_22130 [QOY85520.1]; IRI77_35495 [QOY87984.1]; IRI77_29135 [QOY86815.1]; IRI77_25640 [QOY86174.1]; IRI77_27210 [QOY86465.1]; IRI77_01795 [QOY88720.1]; IRI77_00710 [QOY88519.1]; IRI77_20075 [QOY85135.1]; IRI77_15660 [QOY91325.1]; IRI77_13300 [QOY90876.1]; IRI77_06325 [QOY89566.1]; IRI77_11070 [QOY90464.1]; IRI77_29420 [QOY86867.1]
GT2 (35): IRI77_37245 [QOY88319.1]; IRI77_25425 [QOY86132.1]; IRI77_31445 [QOY87238.1]; IRI77_36810 [QOY88237.1]; IRI77_23795 [QOY85829.1]; IRI77_24965 [QOY86046.1]; IRI77_28480 [QOY86693.1]; IRI77_23805 [QOY85831.1]; IRI77_23800 [QOY85830.1]; IRI77_31475 [QOY87244.1]; IRI77_33210 (fragment) [QOY87561.1]; IRI77_23300 [QOY85738.1]; IRI77_25415 [QOY86130.1]; IRI77_34235 [QOY87749.1]; IRI77_01350 [QOY88636.1]; IRI77_01900 [QOY88741.1]; IRI77_23790 [QOY85828.1]; IRI77_00990 [QOY88569.1]; IRI77_34240 [QOY87750.1]; IRI77_33225 [QOY87564.1]; IRI77_00650 [QOY88508.1]; IRI77_19665 [QOY85066.1]; IRI77_19150 [QOY84975.1]; IRI77_19655 [QOY85064.1]; IRI77_20455 [QOY85210.1]; IRI77_07305 [QOY89750.1]; IRI77_37765 [QOY92297.1]; IRI77_14295 [QOY91065.1]; IRI77_00220 [QOY91868.1]; IRI77_05635 [QOY89436.1]; IRI77_14210 [QOY91048.1]; IRI77_14605 (fragment) [QOY91124.1]; IRI77_05350 [QOY89382.1]; IRI77_14545 [QOY91113.1]; IRI77_19840 [QOY92075.1]
GT2+GT4 (2): IRI77_23780 [QOY85826.1]; IRI77_11180 [QOY90483.1]
GT4 (48): IRI77_21530 [QOY85405.1]; IRI77_01640 (fragment) [QOY88690.1]; IRI77_21665 [QOY85430.1]; IRI77_21660 [QOY85429.1]; IRI77_27195 [QOY86462.1]; IRI77_37150 [QOY88301.1]; IRI77_26060 [QOY86255.1]; IRI77_33875 [QOY87684.1]; IRI77_24960 [QOY86045.1]; IRI77_24955 [QOY86044.1]; IRI77_00390 [QOY88457.1]; IRI77_27205 [QOY86464.1]; IRI77_27005 [QOY86426.1]; IRI77_33890 [QOY87687.1]; IRI77_29690 [QOY86915.1]; IRI77_34220 [QOY87746.1]; IRI77_33220 [QOY87563.1]; IRI77_27020 [QOY86429.1]; IRI77_01440 [QOY88653.1]; IRI77_01905 [QOY88742.1]; IRI77_25435 [QOY86134.1]; IRI77_21655 [QOY85428.1]; IRI77_27160 [QOY86455.1]; IRI77_25260 [QOY86101.1]; IRI77_24950 [QOY86043.1]; IRI77_26065 [QOY86256.1]; IRI77_20465 [QOY85212.1]; IRI77_19855 [QOY85095.1]; IRI77_19825 [QOY85091.1]; IRI77_20470 (fragment) [QOY85213.1]; IRI77_19660 [QOY85065.1]; IRI77_19850 [QOY85094.1]; IRI77_20070 (BshA) [QOY85134.1]; IRI77_08710 [QOY90018.1]; IRI77_13290 [QOY90874.1]; IRI77_23810 [QOY92118.1]; IRI77_00365 [QOY91871.1]; IRI77_13275 [QOY90871.1]; IRI77_37780 [QOY92300.1]; IRI77_13130 [QOY90846.1]; IRI77_13270 [QOY90870.1]; IRI77_07320 [QOY89753.1]; IRI77_19860 [QOY92077.1]; IRI77_14215 [QOY91049.1]; IRI77_37795 [QOY92303.1]; IRI77_12345 [QOY90696.1]; IRI77_37775 [QOY92299.1]; IRI77_14220 [QOY91050.1]
GT5 (1): IRI77_25875 (GlgA) [QOY92138.1]
GT9 (4): IRI77_23240 [QOY85726.1]; IRI77_07025 [QOY89700.1]; IRI77_11110 [QOY90471.1]; IRI77_11100 (WaaF) (fragment) [QOY90469.1]
GT19 (1): IRI77_19270 (LpxB) [QOY84997.1]
GT21 (2): IRI77_29800 [QOY86935.1]; IRI77_19410 (HpnI) [QOY85018.1]
GT26 (2): IRI77_26055 [QOY86254.1]; IRI77_20490 [QOY85217.1]
GT28 (2): IRI77_17275 (MurG) [QOY92037.1]; IRI77_10770 [QOY90410.1]
GT30 (1): IRI77_06990 (LpxK) [QOY89693.1]
GT35 (3): IRI77_36310 (GlgP) [QOY88142.1]; IRI77_10080 (GlgP) [QOY90279.1]; IRI77_11730 (GlgP) (fragment) [QOY90582.1]
GT51 (3): IRI77_02370 (MtgA) [QOY91891.1]; IRI77_08240 [QOY89931.1]; IRI77_09465 [QOY90160.1]
GT62 (1): IRI77_14205 (fragment) [QOY91047.1]
GT75 (1): IRI77_20475 [QOY85214.1]
GT81 (2): IRI77_04765 [QOY89272.1]; IRI77_15815 [QOY91354.1]
GT83 (1): IRI77_03805 [QOY89095.1]
GT84+GH189 (1): IRI77_34425 [QOY87783.1]
GT114 (1): IRI77_01635 [QOY88689.1]
GT119 (2): IRI77_08315 (RodA) [QOY89946.1]; IRI77_17270 [QOY91625.1]
GT121 (3): IRI77_37750 [QOY92340.1]; IRI77_00405 [QOY88460.1]; IRI77_33925 [QOY87694.1]
GTnc (5): IRI77_21560 [QOY85411.1]; IRI77_19880 [QOY85099.1]; IRI77_19865 [QOY85096.1]; IRI77_04410 [QOY89209.1]; IRI77_04405 [QOY89208.1]
GTnc+GT4 (1): IRI77_01775 [QOY88717.1]
PL17 (1): IRI77_08260 [QOY89935.1]
PL22 (3): IRI77_32025 [QOY87342.1]; IRI77_28825 [QOY86757.1]; IRI77_04610 [QOY89242.1]
PL33 (1): IRI77_29835 [QOY86942.1]
PL38 (1): IRI77_05120 [QOY89340.1]
PLnc (1): IRI77_34965 [QOY87882.1]
CE1 (2): IRI77_08760 (fragment) [QOY90026.1]; IRI77_08765 (fragment) [QOY90027.1]
CE6 (1): IRI77_29845 [QOY92191.1]
CE7 (2): IRI77_22675 [QOY85621.1]; IRI77_15615 [QOY91317.1]
CE9 (1): IRI77_05785 [QOY89461.1]
CE11 (1): IRI77_13905 [QOY90989.1]
CE14 (2): IRI77_30800 (Bshb1) [QOY87120.1]; IRI77_34340 [QOY87768.1]
CE15 (2): IRI77_23080 [QOY85695.1]; IRI77_31240 [QOY92211.1]
CE19 (2): IRI77_04580 [QOY89237.1]; IRI77_07100 [QOY89712.1]
CE20 (1): IRI77_05145 [QOY89345.1]
CEnc (1): IRI77_05300 [QOY89374.1]
CBM6+GH5 (1): IRI77_07870 [QOY89860.1]
CBM13 (1): IRI77_03155 [QOY88975.1]
CBM32+GH2 (1): IRI77_12735 [QOY90771.1]
CBM48+GH13 (3): IRI77_00340 (GlgX) [QOY88448.1]; IRI77_20675 (TreZ) [QOY85253.1]; IRI77_15955 (GlgB) [QOY91382.1]
CBM50 (3): IRI77_34315 [QOY87763.1]; IRI77_25750 [QOY86195.1]; IRI77_33105 [QOY87540.1]
CBM51+GH36 (1): IRI77_37345 [QOY88337.1]
CBM66+PL11 (1): IRI77_25900 (fragment) [QOY86224.1]
CBM67+GH78 (1): IRI77_03480 [QOY89033.1]
CBM108 (1): IRI77_15735 [QOY91340.1]
CBM108+CBM108+CBM108+CBM108+CBM108+CBM108+CBM35+CBM35 (1): IRI77_26850 [QOY92288.1]
CBMnc+CBMnc (1): IRI77_09735 [QOY90213.1]
CBMnc+GH78 (1): IRI77_35955 [QOY88074.1]